glutathione-glutaredoxin redox reactions

Organism: Theobroma cacao
Source: CocoaCyc enzyme list, placed on PMN pathways by enzyme name (computationally predicted pathway/genome database)

Identifier: GLUT-REDOX-PWY
Pathway class: Reductant Biosynthesis
Evidence in the reference record: experimental

Summary (from the reference record of this pathway):
General background Thiols play several major roles in the cell; they help maintain the redox balance, keep a reduced environment, fight reactive oxygen and nitrogen species, and they are involved in the detoxification of many other toxins and stress-inducing factors (see glutathione-mediated detoxification ). In most organisms, the major thiol is the tripeptide glutathione (γ-Glu-Cys-Gly, known as GSH). Most of the glutathione pool is kept in its reduced form. For example, in E. coli, the ratio of reduced to oxidized glutathione is 200:1[PMID 11544348]. The functionality of GSH largely depends on its being in a reduced form. About this pathway Oxidative damage to proteins often results in the formation of mixed disulfides within the polypetides. A primary defense against this damage is mediated by the action of GSH-dependent thiol-disulfide oxidoreductases, also called thioltransferases and best known as glutaredoxins (Grx). These proteins reduce the protein disulfide groups back to their native form [PMID 9571241]. Functional glutaredoxins have been identified in poplar. In vitro assays have confirmed the ability of at least one poplar Grx to can transfer electrons to selected enzymes [PMID 12626113] and GSH and glutathione reductase are added to these reactions to maintain a pool of reduced glutaredoxin [PMID 14675753]. The glutaredoxins, which are oxidized during this process, are reduced back to active form with electrons that are donated by reduced GSH molecules. In this reaction, two molecules of the reduced form GSH are oxidized, condensing into the single molecule glutathione disulfide. The disulfide is reduced back into two individual GSH molecules by the action of the enzyme glutathione reductase. Protein structure determination experiments provide evidence that poplar Grx binds to GSH [PMID 12777768, 17460036]. Another redox cycle involving glutathione, which is found in eukaryotic organisms, is described in glutathione-peroxide redox reactions.

Reaction steps:
1. 2 glutathione + an oxidized glutaredoxin => glutathione disulfide + a reduced glutaredoxin (EC 1.8.4; PRODISULFREDUCT-A-RXN; spontaneous)
2. a protein with a disulfide bond + a reduced glutaredoxin => a protein with reduced L-cysteine residues + an oxidized glutaredoxin (EC 1.8.4; RXN0-7271)
   enzyme: glutaredoxin, encoded by Thecc.05G107800, Thecc.02G310700

Genes (2): Thecc.05G107800, Thecc.02G310700
